Cytoskeleton organisation > microfilament network > myosin microfilament-based motor protein activities > myosin adaptor protein (MadB)
Oropetium thomaeum, MapMan bin assignment (PLAZA 5.0)

Identifier: 20.2.4.5
Parent bin: Cytoskeleton organisation > microfilament network > myosin microfilament-based motor protein activities

Genes assigned to this bin (3):
- Ot_Chr2_g06434
- Ot_Chr2_g26212
- Ot_Chr5_g05331
